Gut microbiome atlas model msp_0741: One carbon pool by folate
Organism: unclassified Sutterella (metagenomic species pangenome msp_0741)
13 reactions.
The model file names no subsystems; reactions are grouped by the subsystem or pathway that their identifiers have in BiGG, VMH, KEGG or MetaCyc, so a group may be only a fragment of its pathway.

- NADH + H+ + Dihydrofolate -> NAD + Tetrahydrofolate in the cytosol. 5,6,7,8-Tetrahydrofolate:NAD+ oxidoreductase (EC 1.5.1.3), no gene assigned.
- ATP + Formate + Tetrahydrofolate -> ADP + Phosphate + 10-Formyltetrahydrofolate in the cytosol. Formate:tetrahydrofolate ligase (ADP-forming) (EC 3.5.4.9, 6.3.4.3), no gene assigned.
- H2O + 5-10-Methenyltetrahydrofolate <-> H+ + 10-Formyltetrahydrofolate in the cytosol. 5,10-Methenyltetrahydrofolate 5-hydrolase(decyclizing) (EC 3.5.4.9, 6.3.4.3), no gene assigned.
- 10-Formyltetrahydrofolate + L-Methionyl-tRNA -> H+ + Tetrahydrofolate + N-Formylmethionyl-tRNA in the cytosol. 10-Formyltetrahydrofolate:L-methionyl-tRNA N-formyltransferase (EC 2.1.2.9), no gene assigned.
- 2 NADP + Tetrahydrofolate -> 2 NADPH + 2 H+ + Folate in the cytosol. dihydrofolate reductase (EC 1.5.1.3), no gene assigned.
- 2 NAD + Tetrahydrofolate <-> 2 NADH + 2 H+ + Folate in the cytosol. 5,6,7,8-Tetrahydrofolate:NAD+ oxidoreductase (EC 1.5.1.3), no gene assigned.
- NADPH + H+ + Dihydrofolate -> NADP + Tetrahydrofolate in the cytosol. 5,6,7,8-Tetrahydrofolate:NADP+ oxidoreductase (EC 1.5.1.3), no gene assigned.
- NADP + 5-10-Methylenetetrahydrofolate <-> NADPH + 5-10-Methenyltetrahydrofolate in the cytosol. 5,10-methylenetetrahydrofolate:NADP+ oxidoreductase (EC 1.5.1.5), no gene assigned.
- H2O + 5-10-Methenyltetrahydrofolate + GAR -> 2 H+ + Tetrahydrofolate + N-Formyl-GAR in the cytosol. rxn03005 (EC 2.1.2.2), no gene assigned.
- NAD + Dihydrofolate -> NADH + H+ + Folate in the cytosol. Dihydrofolate:NAD+ oxidoreductase (EC 1.5.1.3), no gene assigned.
- NADP + Dihydrofolate -> NADPH + H+ + Folate in the cytosol. Dihydrofolate:NADP+ oxidoreductase (EC 1.5.1.3), no gene assigned.
- ATP + 5-Formyltetrahydrofolate -> ADP + Phosphate + 5-10-Methenyltetrahydrofolate in the cytosol. 5-Formyltetrahydrofolate cyclo-ligase (ADP-forming) (EC 6.3.3.2), no gene assigned.
- NADH + H+ + 5-10-Methylenetetrahydrofolate -> NAD + 5-Methyltetrahydrofolate in the cytosol. 5-methyltetrahydrofolate:NAD+ oxidoreductase (EC 1.5.1.20), no gene assigned.